Path2Models BMID000000142002: Streptomycin biosynthesis
Organism: Staphylococcus carnosus (strain TM300)
3 reactions and 3 genes.
The model assigns no subsystems; reactions are grouped by the KEGG pathway of their KEGG reaction, so a group may be only a fragment of its pathway. Arrows are two-way because the pipeline did not curate directions.

1. ATP:D-glucose 6-phosphotransferase, EC 2.7.1.1, 2.7.1.2
   H(+) + beta-D-glucose 6-phosphate(2-) + ADP <=> ATP + D-glucopyranose  (intracellular)
   Genes: Sca_1169

2. 1D-myo-Inositol 3-phosphate phosphohydrolase, EC 3.1.3.25
   H2O + 1D-myo-inositol 3-phosphate(2-) <=> myo-inositol + phosphate  (intracellular)
   Genes: Sca_0733

3. alpha-D-Glucose 1-phosphate 1,6-phosphomutase, EC 5.4.2.2, 5.4.2.5
   beta-D-glucose 6-phosphate(2-) <=> alpha-D-glucose 1-phosphate(2-)  (intracellular)
   Genes: Sca_0664